Organism: Picea abies

Inferred computationally, by protein orthology, from the curated rice pathway; names of forms and residue numbers follow that pathway's proteins.

Steps, following the curated links (steps without a link are placed after those that make their inputs):

Step 1: Conversion of InsP3 into InsP4
I(3,4,6)P3 + ATP -> I(3,4,5,6)P4 + ADP
Compartment: cytosol
Catalyst: ITPK, inositol-1,3,4-trisphosphate 5-kinase activity (EC 2.7.1.159)
Where:
  I(3,4,6)P3 = 1D-myo-inositol 3,4,6-trisphosphate
  I(3,4,5,6)P4 = 1D-myo-inositol 3,4,5,6-tetrakisphosphate(8-)
  ITPK = any of Homologues of ITPK1, Homologues of ITPK5, MA_10431113g0010
  Homologues of ITPK1 = any of MA_942667g0010, MA_117808g0010
  Homologues of ITPK5 = any of MA_10430043g0010, MA_7904g0010, MA_41802g0010
Leads to: step 2

Step 2: Conversion of InsP4 into InsP5
I(3,4,5,6)P4 + ATP -> I(1,3,4,5,6)P5 + ADP
Compartment: cytosol
Catalyst: ITPK, inositol-3,4,5,6-tetrakisphosphate 1-kinase activity (EC 2.7.1.134)
Where:
  I(1,3,4,5,6)P5 = myo-inositol 1,3,4,5,6-pentakisphosphate(10-)
Leads to: step 3

Step 3: Conversion of InsP5 to phytate
I(1,3,4,5,6)P5 + ATP -> IP6 + ADP
Compartment: cytosol
Catalyst: MA_4334518g0010, inositol-1,2,3,4,6-pentakisphosphate 5-kinase activity (EC 2.7.1.140)
Where:
  IP6 = myo-inositol hexakisphosphate(12-)

Step 4: Conversion of Glu-6P into Inositol-3P
Glc6P -> I3P
Compartment: cytosol
Catalyst: Homologues of MIPS1, inositol-3-phosphate synthase activity (EC 5.5.1.4)
Where:
  Glc6P = D-glucopyranose 6-phosphate
  I3P = 1D-myo-inositol 3-phosphate
  Homologues of MIPS1 = any of MA_5176g0010, MA_10427625g0010
Leads to: step 5

Step 5: Conversion of Inositol-3P into InsP2
I3P + ATP -> I(3,4)P2 + ADP
Compartment: cytosol
Catalyst: Homologues of 2-PGK, obsolete 2-phosphoglycerate kinase activity (EC 2.7.2)
Where:
  I(3,4)P2 = 1D-myo-inositol 3,4-bisphosphate
  Homologues of 2-PGK = any of MA_10030219g0010, MA_14593g0010

Step 6: Conversion of Inositol-3P into Myo-Inositol
I3P + H2O -> Ins + Pi
Compartment: cytosol
Catalyst: Homologues of IMP-1, inositol monophosphate 1-phosphatase activity (EC 3.1.3.25)
Where:
  Ins = myo-inositol
  Homologues of IMP-1 = any of MA_593679g0010, MA_87837g0010, MA_10430601g0010

Participating genes (14): MA_10030219g0010, MA_10427625g0010, MA_10430043g0010, MA_10430601g0010, MA_10431113g0010, MA_117808g0010, MA_14593g0010, MA_41802g0010, MA_4334518g0010, MA_5176g0010, MA_593679g0010, MA_7904g0010, MA_87837g0010, MA_942667g0010

Pathway: Phytic acid biosynthesis (lipid-independent)
Plant Reactome R-PAB-1119434; GO: obsolete myo-inositol hexakisphosphate biosynthetic process, lipid-independent (GO:0033548)

Part of: Phytic acid biosynthesis